A KEGG organism pathway
Organism: Pseudomonas solani Sm006 (Prokaryotes > Bacteria > other Gammaproteobacteria > Pseudomonas)
Projected from a reference pathway through KEGG orthologs, so not all of it need apply to this organism.

Genes:
* PSm6_48470: ATP-dependent DNA ligase [K01971; EC 6.5.1.1]
* ku (PSm6_48460): non-homologous end joining protein Ku [K10979]

Name of this pathway: Non-homologous end-joining - Pseudomonas solani Sm006
KEGG pathway psoa03450
Class: Genetic Information Processing > Replication and repair
